# Folate transport and metabolism - Segatella oris
KEGG pathway poc04981
Organism: Segatella oris (Prokaryotes > Bacteria > Bacteroidota > Segatella)
Projected from a reference pathway through KEGG orthologs, so not all of it need apply to this organism.
Class: Organismal Systems > Digestive system

Genes:
NCTC13071_02028: 5-formyltetrahydrofolate cyclo-ligase family protein [K01934; EC 6.3.3.2]
dfrA (NCTC13071_02210): Dihydrofolate reductase [K00287; EC 1.5.1.3]
glyA (NCTC13071_01492): Pyridoxal-phosphate-dependent serine hydroxymethyltransferase [K00600; EC 2.1.2.1]
thyA_1 (NCTC13071_00105): Thymidylate synthase [K00560; EC 2.1.1.45]
thyA_2 (NCTC13071_02705): Thymidylate synthase [K00560; EC 2.1.1.45]
thyA_3 (NCTC13071_02775): Thymidylate synthase [K00560; EC 2.1.1.45]
